Organism: Solihabitans fulvus. Proteins placed by automatic annotation (unreviewed entries).

Sub-pathway: 2-oxobutanoate from pyruvate
Step 1 of 3: (R)-citramalate synthase (EC 2.3.3.21). Genes: F0L68_32440 (A0A5B2WUH5)
  pyruvate + acetyl-CoA + H2O = (3R)-citramalate + CoA + H(+) [RHEA:19045]

Sub-pathway: L-isoleucine from 2-oxobutanoate
Step 1 of 4: acetolactate synthase (EC 2.2.1.6). Genes: ilvN (F0L68_32410, A0A5B2WP34), F0L68_32405 (A0A5B2WRS5)
  2 pyruvate + H(+) = (2S)-2-acetolactate + CO2 [RHEA:25249]
Step 2 of 4: ketol-acid reductoisomerase (NADP(+)) (EC 1.1.1.86); ketol-acid reductoisomerase [NAD(P)(+)] (EC 1.1.1.383). Genes: ilvC (F0L68_32415, A0A5B2WS55)
  (2R)-2,3-dihydroxy-3-methylbutanoate + NADP(+) = (2S)-2-acetolactate + NADPH + H(+) [RHEA:22068]
  (2R,3R)-2,3-dihydroxy-3-methylpentanoate + NADP(+) = (S)-2-ethyl-2-hydroxy-3-oxobutanoate + NADPH + H(+) [RHEA:13493]
Step 3 of 4: dihydroxy-acid dehydratase (EC 4.2.1.9). Genes: ilvD (F0L68_34375, A0A5B2WLH3), ilvD (F0L68_32395, A0A5B2WSY3)
  (2R)-2,3-dihydroxy-3-methylbutanoate = 3-methyl-2-oxobutanoate + H2O [RHEA:24809]
  (2R,3R)-2,3-dihydroxy-3-methylpentanoate = (S)-3-methyl-2-oxopentanoate + H2O [RHEA:27694]
Step 4 of 4: branched-chain-amino-acid transaminase (EC 2.6.1.42). Genes: ilvE (F0L68_32115, A0A5B2WQY0), F0L68_08025 (A0A5B2XNE4)
  L-leucine + 2-oxoglutarate = 4-methyl-2-oxopentanoate + L-glutamate [RHEA:18321]
  L-valine + 2-oxoglutarate = 3-methyl-2-oxobutanoate + L-glutamate [RHEA:24813]
  L-isoleucine + 2-oxoglutarate = (S)-3-methyl-2-oxopentanoate + L-glutamate [RHEA:24801]

Pathway: L-isoleucine biosynthesis (amino-acid biosynthesis) in Solihabitans fulvus.
